LPS core biosynthesis in Roseovarius aestuarii

Class: Bacterial outer membrane biogenesis. Proteins placed by automatic annotation (unreviewed entries).

Member: lipid IVA 3-deoxy-D-manno-octulosonic acid transferase (EC 2.4.99.12). Genes: waaA_1 (ROA7745_00856, A0A1X7BN53), waaA_2 (ROA7745_02279, A0A1X7BS68)
  lipid IVA (E. coli) + CMP-3-deoxy-beta-D-manno-octulosonate = alpha-Kdo-(2->6)-lipid IVA (E. coli) + CMP + H(+) [RHEA:28066]
